Organism: Guillardia theta CCMP2712. Proteins placed by automatic annotation (unreviewed entries).

Other members. Genes: GUITHDRAFT_157428 (L1JM17)

Pathway: GMP biosynthesis (purine metabolism) in Guillardia theta CCMP2712.
